A KEGG organism pathway
Organism: Streptomyces glaucescens (Prokaryotes > Bacteria > Actinomycetota > Streptomyces)
The steps and any description are KEGG's general ones. This genome's genes are matched to them by orthology.

Reaction sequence 1:
Step 1: Pyruvate => (S)-2-Acetolactate. (S)-2-Acetolactate + CO2 <=> 2 Pyruvate (R00226, EC 2.2.1.6). Catalysed by acetolactate synthase I/II/III large subunit: SGLAU_12620, ilvB (SGLAU_23675); acetolactate synthase I/III small subunit: ilvH (SGLAU_23680).
Step 2: (S)-2-Acetolactate <=> 3-Hydroxy-3-methyl-2-oxobutanoic acid (R05071, EC 1.1.1.86). Catalysed by ketol-acid reductoisomerase: ilvC (SGLAU_23685).
Step 3: 3-Hydroxy-3-methyl-2-oxobutanoic acid <=> (R)-2,3-Dihydroxy-3-methylbutanoate. (R)-2,3-Dihydroxy-3-methylbutanoate + NADP+ <=> 3-Hydroxy-3-methyl-2-oxobutanoic acid + NADPH + H+ (R04440, EC 1.1.1.86). Catalysed by ketol-acid reductoisomerase: ilvC.
* Alternative to steps 2-3: (S)-2-Acetolactate => (R)-2,3-Dihydroxy-3-methylbutanoate. (R)-2,3-Dihydroxy-3-methylbutanoate + NADP+ <=> (S)-2-Acetolactate + NADPH + H+ (R04439, EC 1.1.1.86). Catalysed by ketol-acid reductoisomerase: ilvC.
Step 4: (R)-2,3-Dihydroxy-3-methylbutanoate => 3-Methyl-2-oxobutanoic acid. (R)-2,3-Dihydroxy-3-methylbutanoate <=> 3-Methyl-2-oxobutanoic acid + H2O (R04441, EC 4.2.1.9). Catalysed by dihydroxy-acid dehydratase: ilvD (SGLAU_19035).
Step 5: 3-Methyl-2-oxobutanoic acid => L-Valine. L-Valine + 2-Oxoglutarate <=> 3-Methyl-2-oxobutanoic acid + L-Glutamate (R01214, EC 2.6.1.42). Catalysed by branched-chain amino acid aminotransferase: ilvE (SGLAU_23730), SGLAU_06285.
Step 6: New starting compound: 2-Oxobutanoate => (S)-2-Aceto-2-hydroxybutanoate. Pyruvate + 2-Oxobutanoate <=> (S)-2-Aceto-2-hydroxybutanoate + CO2 (R08648, EC 2.2.1.6). Catalysed by acetolactate synthase I/II/III large subunit: SGLAU_12620, ilvB; acetolactate synthase I/III small subunit: ilvH.
Step 7: (S)-2-Aceto-2-hydroxybutanoate <=> (R)-3-Hydroxy-3-methyl-2-oxopentanoate (R05069, EC 1.1.1.86). Catalysed by ketol-acid reductoisomerase: ilvC.
Step 8: (R)-3-Hydroxy-3-methyl-2-oxopentanoate <=> (R)-2,3-Dihydroxy-3-methylpentanoate. (R)-2,3-Dihydroxy-3-methylpentanoate + NADP+ <=> (R)-3-Hydroxy-3-methyl-2-oxopentanoate + NADPH + H+ (R05068, EC 1.1.1.86). Catalysed by ketol-acid reductoisomerase: ilvC.
Step 9: (R)-2,3-Dihydroxy-3-methylpentanoate => (S)-3-Methyl-2-oxopentanoic acid. (R)-2,3-Dihydroxy-3-methylpentanoate <=> (S)-3-Methyl-2-oxopentanoic acid + H2O (R05070, EC 4.2.1.9). Catalysed by dihydroxy-acid dehydratase: ilvD.
Step 10: (S)-3-Methyl-2-oxopentanoic acid => L-Isoleucine. L-Isoleucine + 2-Oxoglutarate <=> (S)-3-Methyl-2-oxopentanoic acid + L-Glutamate (R02199, EC 2.6.1.42). Catalysed by branched-chain amino acid aminotransferase: ilvE, SGLAU_06285.

Reaction sequence 2:
Step 1: 3-Methyl-2-oxobutanoic acid + Acetyl-CoA => alpha-Isopropylmalate. alpha-Isopropylmalate + CoA <=> Acetyl-CoA + 3-Methyl-2-oxobutanoic acid + H2O (R01213, EC 2.3.3.13). Catalysed by 2-isopropylmalate synthase: SGLAU_23760, leuA (SGLAU_11510).
Step 2: alpha-Isopropylmalate <=> (2R,3S)-3-Isopropylmalate. alpha-Isopropylmalate <=> 2-Isopropylmaleate + H2O (R03968, EC 4.2.1.33). Catalysed by 3-isopropylmalate/(R)-2-methylmalate dehydratase large subunit: leuC (SGLAU_23910); 3-isopropylmalate/(R)-2-methylmalate dehydratase small subunit: leuD (SGLAU_23915). Then: (2R,3S)-3-Isopropylmalate <=> 2-Isopropylmaleate + H2O (R04001, EC 4.2.1.33). Catalysed by 3-isopropylmalate/(R)-2-methylmalate dehydratase large subunit: leuC; 3-isopropylmalate/(R)-2-methylmalate dehydratase small subunit: leuD.
Step 3: (2R,3S)-3-Isopropylmalate => 4-Methyl-2-oxopentanoate. (2R,3S)-3-Isopropylmalate + NAD+ <=> (2S)-2-Isopropyl-3-oxosuccinate + NADH + H+ (R04426, EC 1.1.1.85). Catalysed by 3-isopropylmalate dehydrogenase: leuB (SGLAU_23725). Then: 4-Methyl-2-oxopentanoate + CO2 <=> (2S)-2-Isopropyl-3-oxosuccinate (R01652). Non-enzymatic.

Reaction sequence 3 (genes listed for only part of it):
Step 1: Pyruvate => (R)-2-Methylmalate. Reaction R07399. No gene is listed for this step.
Step 2: (R)-2-Methylmalate => 2-Methylmaleate. (R)-2-Methylmalate <=> 2-Methylmaleate + H2O (R03896, EC 4.2.1.35). Catalysed by 3-isopropylmalate/(R)-2-methylmalate dehydratase large subunit: leuC; 3-isopropylmalate/(R)-2-methylmalate dehydratase small subunit: leuD.
Step 3: 2-Methylmaleate => D-erythro-3-Methylmalate. 2-Methylmaleate + H2O <=> D-erythro-3-Methylmalate (R03898, EC 4.2.1.35). Catalysed by 3-isopropylmalate/(R)-2-methylmalate dehydratase large subunit: leuC; 3-isopropylmalate/(R)-2-methylmalate dehydratase small subunit: leuD.
Step 4: D-erythro-3-Methylmalate => 2-Oxobutanoate. 2-Oxobutanoate + CO2 + NADH + H+ <=> D-erythro-3-Methylmalate + NAD+ (R00994, EC 1.1.1.85). Catalysed by 3-isopropylmalate dehydrogenase: leuB.

Further reactions:
* L-Threonine => 2-Oxobutanoate. L-Threonine <=> 2-Oxobutanoate + Ammonia (R00996, EC 4.3.1.19). Catalysed by threonine dehydratase: SGLAU_21350, SGLAU_02675.
* 3-Methyl-2-oxobutanoic acid <=> L-Valine. L-Valine + Pyruvate <=> 3-Methyl-2-oxobutanoic acid + L-Alanine (R01215, EC 2.6.1.66). Catalysed by alanine-synthesizing transaminase: alaA (SGLAU_21435), SGLAU_26765.
* L-Leucine <=> 4-Methyl-2-oxopentanoate. L-Leucine + 2-Oxoglutarate <=> 4-Methyl-2-oxopentanoate + L-Glutamate (R01090, EC 2.6.1.42). Catalysed by branched-chain amino acid aminotransferase: ilvE, SGLAU_06285.

The pathway described above: Valine, leucine and isoleucine biosynthesis - Streptomyces glaucescens
KEGG pathway sgu00290
Class: Metabolism > Amino acid metabolism

Modules complete in this genome:
* Valine/isoleucine biosynthesis, pyruvate => valine / 2-oxobutanoate => isoleucine (M00019)
* Isoleucine biosynthesis, threonine => 2-oxobutanoate => isoleucine (M00570)
* Leucine biosynthesis, 2-oxoisovalerate => 2-oxoisocaproate (M00432)
